Tricarboxylic acid cycle in Arenimonas metalli CF5-1

Class: Carbohydrate metabolism. Proteins placed by automatic annotation (unreviewed entries).

Sub-pathway: isocitrate from oxaloacetate
Step 1 of 2: citrate synthase (unknown stereospecificity) (EC 2.3.3.16); citrate (Si)-synthase (EC 2.3.3.1). Genes: gltA (N787_04305, A0A091BC81)
  oxaloacetate + acetyl-CoA + H2O = citrate + CoA + H(+) [RHEA:16845]
Step 1 of 2: citrate synthase (unknown stereospecificity) (EC 2.3.3.16); citrate (Si)-synthase (EC 2.3.3.1); 2-methylcitrate synthase (EC 2.3.3.5). Genes: N787_12850 (A0A091BM84)
  oxaloacetate + acetyl-CoA + H2O = citrate + CoA + H(+) [RHEA:16845]
  propanoyl-CoA + oxaloacetate + H2O = (2S,3S)-2-methylcitrate + CoA + H(+) [RHEA:23780]
Step 2 of 2: aconitate hydratase (EC 4.2.1.3). Genes: N787_01205 (A0A091B2Z8)
  citrate = D-threo-isocitrate [RHEA:10336]

Sub-pathway: succinate from succinyl-CoA (ligase route)
Step 1 of 1: succinate--CoA ligase (ADP-forming) (EC 6.2.1.5); succinate--CoA ligase (GDP-forming) (EC 6.2.1.4). Genes: sucD (N787_09160, A0A091B6A8), sucC (N787_09155, A0A091BSH6)
  succinate + ATP + CoA = succinyl-CoA + ADP + phosphate [RHEA:17661]
  GTP + succinate + CoA = succinyl-CoA + GDP + phosphate [RHEA:22120]

Sub-pathway: fumarate from succinate (eukaryal route)
Step 1 of 1: succinate dehydrogenase (EC 1.3.5.1). Genes: N787_02345 (A0A091B612)
  a quinone + succinate = fumarate + a quinol [RHEA:40523]

Sub-pathway: (S)-malate from fumarate
Step 1 of 1: fumarate hydratase (EC 4.2.1.2). Genes: fumC (N787_00645, A0A091B7K8)
  (S)-malate = fumarate + H2O [RHEA:12460]

Not placed at a step:
Other members. Genes: N787_02350 (A0A091B6N2)
